L-methionine biosynthesis via salvage pathway in Desulforapulum autotrophicum HRM2

Class: Amino-acid biosynthesis. Proteins placed by automatic annotation (unreviewed entries).

Sub-pathway: L-methionine from S-methyl-5-thio-alpha-D-ribose 1-phosphate
Step 1 of 6: S-methyl-5-thioribose-1-phosphate isomerase (EC 5.3.1.23). Genes: mtnA (HRM2_05180, C0QHS4)
  5-(methylsulfanyl)-alpha-D-ribose 1-phosphate = 5-(methylsulfanyl)-D-ribulose 1-phosphate [RHEA:19989]
